MapMan bin: RNA biosynthesis > RNA polymerase II-dependent transcription > transcription initiation
Species: Digitaria exilis
Database: MapMan bin assignment (PLAZA 5.0)
Identifier: 15.3.3
Parent bin: RNA biosynthesis > RNA polymerase II-dependent transcription
Child terms with annotated genes: RNA biosynthesis > RNA polymerase II-dependent transcription > transcription initiation > TFIIa basal transcription factor heterodimer (6); RNA biosynthesis > RNA polymerase II-dependent transcription > transcription initiation > basal transcription factor (TFIIb) (2); RNA biosynthesis > RNA polymerase II-dependent transcription > transcription initiation > TFIIe basal transcription factor heterodimer (11); RNA biosynthesis > RNA polymerase II-dependent transcription > transcription initiation > TFIIf basal transcription factor heterodimer (9); RNA biosynthesis > RNA polymerase II-dependent transcription > transcription initiation > TFIIh basal transcription factor complex (18); RNA biosynthesis > RNA polymerase II-dependent transcription > transcription initiation > TATA box-binding protein (TBP) regulation (7); RNA biosynthesis > RNA polymerase II-dependent transcription > transcription initiation > SNAP snRNA transcription factor complex (7)

RNA biosynthesis > RNA polymerase II-dependent transcription > transcription initiation > TFIIa basal transcription factor heterodimer (6):
- Dexi3A01G0027690
- Dexi3B01G0008080
- Dexi3B01G0028640
- Dexi3A01G0008090
- Dexi1A01G0010780
- Dexi1B01G0010120

RNA biosynthesis > RNA polymerase II-dependent transcription > transcription initiation > basal transcription factor (TFIIb) (2):
- Dexi2A01G0024280
- Dexi2B01G0022970

RNA biosynthesis > RNA polymerase II-dependent transcription > transcription initiation > TFIIe basal transcription factor heterodimer (11):
Dexi9A01G0024270, Dexi9A01G0045500, Dexi4A01G0007610, Dexi9A01G0024250, Dexi9B01G0023890, Dexi9B01G0023490, Dexi9A01G0024640, Dexi4B01G0007940, Dexi9B01G0023880, Dexi9B01G0023870, Dexi9B01G0044820

RNA biosynthesis > RNA polymerase II-dependent transcription > transcription initiation > TFIIf basal transcription factor heterodimer (9):
- Dexi5A01G0028510
- Dexi3A01G0019370
- Dexi9A01G0041180
- Dexi5B01G0028650
- Dexi9B01G0024860
- Dexi5A01G0028420
- Dexi3B01G0019890
- Dexi9B01G0040290
- Dexi9A01G0025420

RNA biosynthesis > RNA polymerase II-dependent transcription > transcription initiation > TFIIh basal transcription factor complex (18):
Dexi3A01G0011090 Dexi4B01G0005640 Dexi6B01G0003850 Dexi3B01G0008390 Dexi5B01G0024190 Dexi3A01G0011430 Dexi6A01G0004140 Dexi4A01G0005240 Dexi7B01G0023930 Dexi7A01G0012160 Dexi7A01G0023290 Dexi1A01G0002510 Dexi6A01G0004180 Dexi1B01G0002450 Dexi5A01G0023960 Dexi6B01G0003880 Dexi7B01G0012780 Dexi3A01G0008330

RNA biosynthesis > RNA polymerase II-dependent transcription > transcription initiation > TATA box-binding protein (TBP) regulation (7):
Dexi3A01G0014640 Dexi3A01G0020050 Dexi3B01G0014840 Dexi3B01G0020670 Dexi4A01G0013680 Dexi6B01G0010530 Dexi8A01G0011700

RNA biosynthesis > RNA polymerase II-dependent transcription > transcription initiation > SNAP snRNA transcription factor complex (7):
- Dexi5B01G0036310
- Dexi3B01G0035860
- Dexi2A01G0002700
- Dexi5A01G0036350
- Dexi3A01G0034160
- Dexi2B01G0002520
- DexiUA01G0011730
